Organism: Rhodopirellula islandica. Proteins placed by automatic annotation (unreviewed entries).

Other members. Genes: RISK_004301 (A0A0J1EEI6), RISK_002581 (A0A0J1EIN4)

Pathway: purine nucleoside salvage (purine metabolism) in Rhodopirellula islandica.
